# Glycosaminoglycan biosynthesis - heparan sulfate / heparin - Lepisosteus oculatus (spotted gar)
KEGG pathway loc00534
Organism: Lepisosteus oculatus (spotted gar) (Eukaryotes > Animals > Fishes > other Actinopterygii)
The steps and any description are KEGG's general ones. This genome's genes are matched to them by orthology.
Class: Metabolism > Glycan biosynthesis and metabolism

## Glycosaminoglycan biosynthesis, heparan sulfate backbone (module M00059, complete in this genome)
(1) (Gal)2 (GlcA)1 (Xyl)1 (Ser)1 => (Gal)2 (GlcA)1 (GlcNAc)1 (Xyl)1 (Ser)1. UDP-N-acetyl-D-glucosamine + G00157 <=> UDP + G00162 (R05930, EC 2.4.1.223). Catalysed by alpha-1,4-N-acetylglucosaminyltransferase EXTL2: extl2 (102682682); alpha-1,4-N-acetylglucosaminyltransferase EXTL3: extl3 (102686314).
(2) (Gal)2 (GlcA)1 (GlcNAc)1 (Xyl)1 (Ser)1 => (Gal)2 (GlcA)2 (GlcNAc)1 (Xyl)1 (Ser)1. UDP-D-glucuronate + G00162 <=> UDP + G00163 (R05935, EC 2.4.1.225). Catalysed by glucuronyl/N-acetylglucosaminyl transferase EXT1: ext1c (102688650), ext1b (102688999), 102698389; glucuronyl/N-acetylglucosaminyl transferase EXT2: ext2 (102689027).
(3) (Gal)2 (GlcA)2 (GlcNAc)1 (Xyl)1 (Ser)1 => (Gal)2 (GlcA)2 (GlcNAc)2 (Xyl)1 (Ser)1. UDP-N-acetyl-D-glucosamine + G00163 <=> UDP + G00164 (R05936, EC 2.4.1.224). Catalysed by alpha-1,4-N-acetylglucosaminyltransferase EXTL3: extl3.

## Glycosaminoglycan biosynthesis, linkage tetrasaccharide (module M00057, partly present)
(1) [Protein]-L-serine => (Xyl)1 (Ser)1. UDP-D-xylose + [Protein]-L-serine <=> UDP + G00154 (R05925, EC 2.4.2.26). Catalysed by protein xylosyltransferase: xylt2 (102687903), xylt1 (102688873).
(2) (Xyl)1 (Ser)1 => (Gal)1 (Xyl)1 (Ser)1. UDP-D-galactose + G00154 <=> UDP + G00155 (R05926, EC 2.4.1.133). Catalysed by xylosylprotein 4-beta-galactosyltransferase: b4galt7 (102684648).
(3) (Gal)1 (Xyl)1 (Ser)1 => (Gal)2 (Xyl)1 (Ser)1. UDP-D-galactose + G00155 <=> UDP + G00156 (R05927, EC 2.4.1.134). Catalysed by galactosylxylosylprotein 3-beta-galactosyltransferase: b3galt6 (102694517).
(4) (Gal)2 (Xyl)1 (Ser)1 => (Gal)2 (GlcA)1 (Xyl)1 (Ser)1. Reaction R05928. No gene is listed for this step.

## Further reactions
  G00164 + UDP-D-glucuronate <=> G00165 + UDP (R10138, EC 2.4.1.225). Catalysed by glucuronyl/N-acetylglucosaminyl transferase EXT1: ext1c, ext1b, 102698389; glucuronyl/N-acetylglucosaminyl transferase EXT2: ext2.
  G00165 + UDP-N-acetyl-D-glucosamine <=> G13062 + UDP (R10139, EC 2.4.1.224). Catalysed by glucuronyl/N-acetylglucosaminyl transferase EXT1: ext1c, ext1b, 102698389; glucuronyl/N-acetylglucosaminyl transferase EXT2: ext2.

## Other genes on the map
  hs3st1 (102690795): heparan sulfate glucosamine 3-O-sulfotransferase 1 [K01024; EC 2.8.2.23]
  hs3st1l1 (102691080): heparan sulfate glucosamine 3-O-sulfotransferase 1-like [K01024; EC 2.8.2.23]
  hs3st1l2 (102695828): heparan sulfate glucosamine 3-O-sulfotransferase 1-like [K01024; EC 2.8.2.23]
  glce (102694794): D-glucuronyl C5-epimerase [K01793; EC 5.1.3.17]
  hs2st1a (102686218): heparan sulfate 2-O-sulfotransferase HS2ST1 [K02513; EC 2.8.2.-]
  hs6st1a (102687855): heparan sulfate 6-O-sulfotransferase HS6ST1 [K02514; EC 2.8.2.-]
  ndst1b (102696322): bifunctional heparan sulfate N-deacetylase/N-sulfotransferase 1 [K02576; EC 3.5.1.-, 2.8.2.8]
  ndst2a (102696116): bifunctional heparan sulfate N-deacetylase/N-sulfotransferase 2 [K02577; EC 3.5.1.-, 2.8.2.8]
  ndst3 (102694992): bifunctional heparan sulfate N-deacetylase/N-sulfotransferase 4-like isoform X1 [K02579; EC 3.5.1.-, 2.8.2.8]
  hs3st2 (102685067): heparan sulfate glucosamine 3-O-sulfotransferase 2 [K07808; EC 2.8.2.29]
  hs3st3l (102686073): heparan sulfate glucosamine 3-O-sulfotransferase 3B1-like [K07809; EC 2.8.2.30]
  hs3st3b1b (102695349): heparan sulfate glucosamine 3-O-sulfotransferase 3B1-like [K07809; EC 2.8.2.30]
  102695669: heparan sulfate glucosamine 3-O-sulfotransferase 3A1-like [K07809; EC 2.8.2.30]
  hs6st3b (102685077): heparan sulfate 6-O-sulfotransferase HS6ST3 [K08103; EC 2.8.2.-]
  hs3st5 (102695568): heparan sulfate glucosamine 3-O-sulfotransferase 5 [K08104; EC 2.8.2.23]

## Modules complete in this genome
  Glycosaminoglycan biosynthesis, heparan sulfate backbone (M00059)
